Dimethylallyl diphosphate biosynthesis in Candidatus Pantoea soli

Class: Isoprenoid biosynthesis. Proteins placed by automatic annotation (unreviewed entries).

Sub-pathway: dimethylallyl diphosphate from (2E)-4-hydroxy-3-methylbutenyl diphosphate
Step 1 of 1: 4-hydroxy-3-methylbut-2-enyl diphosphate reductase (EC 1.17.7.4). Genes: ispH (D8B20_03100, A0A518X9R5)
  dimethylallyl diphosphate + 2 oxidized [2Fe-2S]-[ferredoxin] + H2O = (2E)-4-hydroxy-3-methylbut-2-enyl diphosphate + 2 reduced [2Fe-2S]-[ferredoxin] + 2 H(+) [RHEA:24825]
  isopentenyl diphosphate + 2 oxidized [2Fe-2S]-[ferredoxin] + H2O = (2E)-4-hydroxy-3-methylbut-2-enyl diphosphate + 2 reduced [2Fe-2S]-[ferredoxin] + 2 H(+) [RHEA:24488]

Sub-pathway: dimethylallyl diphosphate from isopentenyl diphosphate
Step 1 of 1: isopentenyl-diphosphate Delta-isomerase (EC 5.3.3.2). Genes: idi (D8B20_05740, A0A518XB33)
  isopentenyl diphosphate = dimethylallyl diphosphate [RHEA:23284]
